Glutamate metabolism in Helicobacter heilmannii
Subsystem of EMBL GEMs Helicobacter heilmannii, a genome-scale metabolic model of Helicobacter heilmannii. It holds 3 reactions and 4 genes.
The model file names no subsystems; reactions are grouped by the subsystem or pathway that their identifiers have in BiGG, VMH, KEGG or MetaCyc, so a group may be only a fragment of its pathway.

reaction | equation | compartment | EC | gene rule | PMID
GLNS: Glutamine synthetase | ATP + L-Glutamate + Ammonium -> ADP + L-Glutamine + H+ + Phosphate | cytosol | 6.3.1.2 | glnA [WP_015106600_1] | -
GLUDC: Glutamate Decarboxylase | L-Glutamate + H+ -> 4-Aminobutanoate + CO2 | cytosol | 4.1.1.15 | speA [WP_015106323_1] or gad [WP_015106990_1] | -
GLUDy: Glutamate dehydrogenase (NADP) | L-Glutamate + H2O + Nicotinamide adenine dinucleotide phosphate <-> 2-Oxoglutarate + H+ + Nicotinamide adenine dinucleotide phosphate - reduced + Ammonium | cytosol | 1.4.1.4 | gdhA [WP_053825482_1] | -

Genes: glnA, speA, gad, gdhA